Pathway: Arginine and proline metabolism - Kribbella sp. CA-293567
KEGG pathway kri00330
Organism: Kribbella sp. CA-293567 (Prokaryotes > Bacteria > Actinomycetota > Kribbella)
Genes are placed on KEGG's reference pathway by orthology. The organism may not use every step.
Only part of this genome's gene assignments is listed here.
Class: Metabolism > Amino acid metabolism

Proline metabolism (module M00972, complete in this genome):
1) L-Ornithine <=> L-Glutamate 5-semialdehyde. L-Ornithine + 2-Oxoglutarate <=> L-Glutamate 5-semialdehyde + L-Glutamate (R00667, EC 2.6.1.13). Catalysed by ornithine--oxo-acid transaminase: rocD (OX958_26795).
2) L-Glutamate 5-semialdehyde <=> (S)-1-Pyrroline-5-carboxylate. L-Glutamate 5-semialdehyde <=> (S)-1-Pyrroline-5-carboxylate + H2O (R03314). Non-enzymatic.
3) (S)-1-Pyrroline-5-carboxylate <=> L-Proline. L-Proline + NAD+ <=> (S)-1-Pyrroline-5-carboxylate + NADH + H+ (R01248, EC 1.5.1.2). Catalysed by pyrroline-5-carboxylate reductase: proC (OX958_04960). Alternatively: L-Proline + NADP+ <=> (S)-1-Pyrroline-5-carboxylate + NADPH + H+ (R01251, EC 1.5.1.2). Catalysed by pyrroline-5-carboxylate reductase: proC.
4) L-Proline => (S)-1-Pyrroline-5-carboxylate. Reaction R01253.

Further reactions:
* N4-Acetylaminobutanal => 4-Acetamidobutanoate. N4-Acetylaminobutanal + NAD+ + H2O <=> 4-Acetamidobutanoate + NADH + H+ (R05050, EC 1.2.1.3). Catalysed by aldehyde dehydrogenase (NAD+): OX958_29580.
* L-Glutamate => L-Glutamyl 5-phosphate. ATP + L-Glutamate <=> ADP + L-Glutamyl 5-phosphate (R00239, EC 2.7.2.11). Catalysed by glutamate 5-kinase: proB (OX958_25080).
* L-Glutamate 5-semialdehyde => L-Glutamate. L-Glutamate 5-semialdehyde + NADP+ + H2O <=> L-Glutamate + NADPH + H+ (R13148, EC 1.2.1.88). Catalysed by 1-pyrroline-5-carboxylate dehydrogenase: pruA (OX958_28605).
* L-Arginine => L-Ornithine. L-Arginine + H2O <=> L-Ornithine + Urea (R00551, EC 3.5.3.1). Catalysed by arginase: OX958_12965.
* 4-Guanidinobutanamide => 4-Guanidinobutanoate. 4-Guanidinobutanamide + H2O <=> 4-Guanidinobutanoate + Ammonia (R03180, EC 3.5.1.4). Catalysed by amidase: OX958_25815, OX958_30410.
* 4-Aminobutyraldehyde => 4-Aminobutanoate. 4-Aminobutyraldehyde + NADP+ + H2O <=> 4-Aminobutanoate + NADPH + H+ (R01986, EC 1.2.1.3). Catalysed by aldehyde dehydrogenase (NAD+): OX958_29580.
* 4-Aminobutyraldehyde => 4-Aminobutanoate. 4-Aminobutyraldehyde + NAD+ + H2O <=> 4-Aminobutanoate + NADH + H+ (R02549, EC 1.2.1.3). Catalysed by aldehyde dehydrogenase (NAD+): OX958_29580.
* L-Glutamate 5-semialdehyde => L-Glutamate. L-Glutamate 5-semialdehyde + NAD+ + H2O <=> L-Glutamate + NADH + H+ (R00245, EC 1.2.1.88). Catalysed by 1-pyrroline-5-carboxylate dehydrogenase: pruA.
* (S)-1-Pyrroline-5-carboxylate => L-Glutamate. (S)-1-Pyrroline-5-carboxylate + NAD+ + 2 H2O <=> L-Glutamate + NADH + H+ (R00707, EC 1.2.1.88). Catalysed by 1-pyrroline-5-carboxylate dehydrogenase: pruA.
* L-1-Pyrroline-3-hydroxy-5-carboxylate => Hydroxyproline. Hydroxyproline + NAD+ <=> L-1-Pyrroline-3-hydroxy-5-carboxylate + NADH + H+ (R03291, EC 1.5.1.2). Catalysed by pyrroline-5-carboxylate reductase: proC.
* L-1-Pyrroline-3-hydroxy-5-carboxylate => Hydroxyproline. Hydroxyproline + NADP+ <=> L-1-Pyrroline-3-hydroxy-5-carboxylate + NADPH + H+ (R03293, EC 1.5.1.2). Catalysed by pyrroline-5-carboxylate reductase: proC.
* L-4-Hydroxyglutamate semialdehyde => L-erythro-4-Hydroxyglutamate. L-erythro-4-Hydroxyglutamate + NADH + H+ <=> L-4-Hydroxyglutamate semialdehyde + NAD+ + H2O (R05051, EC 1.2.1.88). Catalysed by 1-pyrroline-5-carboxylate dehydrogenase: pruA.
* L-erythro-4-Hydroxyglutamate => (4R)-4-Hydroxy-2-oxoglutarate. L-erythro-4-Hydroxyglutamate + 2-Oxoglutarate <=> (4R)-4-Hydroxy-2-oxoglutarate + L-Glutamate (R05052, EC 2.6.1.1). Catalysed by aspartate aminotransferase: OX958_05915.
* L-1-Pyrroline-3-hydroxy-5-carboxylate => L-erythro-4-Hydroxyglutamate. L-1-Pyrroline-3-hydroxy-5-carboxylate + NAD+ + 2 H2O <=> L-erythro-4-Hydroxyglutamate + NADH + H+ (R04444, EC 1.2.1.88). Catalysed by 1-pyrroline-5-carboxylate dehydrogenase: pruA.
* L-1-Pyrroline-3-hydroxy-5-carboxylate => L-erythro-4-Hydroxyglutamate. L-1-Pyrroline-3-hydroxy-5-carboxylate + NADP+ + 2 H2O <=> L-erythro-4-Hydroxyglutamate + NADPH + H+ (R04445, EC 1.2.1.88). Catalysed by 1-pyrroline-5-carboxylate dehydrogenase: pruA.

Modules complete in this genome:
* Proline biosynthesis, glutamate => proline (M00015)
* Proline metabolism (M00972)
